# Photosynthesis > photophosphorylation > cyclic electron flow > PGR5-PGRL1 complex

Organism: Cenchrus purpureus
Source: MapMan bin assignment (PLAZA 5.0)

Photosynthesis > photophosphorylation > cyclic electron flow > PGR5-PGRL1 complex > component PGR5 (2):
- GWHGAORA012403
- GWHGAORA037361

Photosynthesis > photophosphorylation > cyclic electron flow > PGR5-PGRL1 complex > component PGRL1 (7):
- GWHGAORA050146
- GWHGAORA064075
- GWHGAORA020628
- GWHGAORA008939
- GWHGAORA047333
- GWHGAORA050189
- GWHGAORA047341

Identifier: 1.1.6.1
Parent bin: Photosynthesis > photophosphorylation > cyclic electron flow
Child terms with annotated genes: Photosynthesis > photophosphorylation > cyclic electron flow > PGR5-PGRL1 complex > component PGR5 (2); Photosynthesis > photophosphorylation > cyclic electron flow > PGR5-PGRL1 complex > component PGRL1 (7)
